N(7)-methylguanine-tRNA biosynthesis in Fasciola gigantica

Class: tRNA modification. Proteins placed by automatic annotation (unreviewed entries).

Member: tRNA (guanine(46)-N(7))-methyltransferase (EC 2.1.1.33). Genes: FGIG_00751 (A0A504Z7N3)
  guanosine(46) in tRNA + S-adenosyl-L-methionine = N(7)-methylguanosine(46) in tRNA + S-adenosyl-L-homocysteine [RHEA:42708]
